Organism: Paenirhodobacter ferrireducens. Proteins placed by automatic annotation (unreviewed entries).

Sub-pathway: formaldehyde from methylamine
Step 1 of 1: methylamine dehydrogenase (amicyanin) (EC 1.4.9.1). Genes: EOW65_11190 (A0A443LES3)
  2 oxidized [amicyanin] + methylamine + H2O = 2 reduced [amicyanin] + formaldehyde + NH4(+) + 2 H(+) [RHEA:30207]

Not placed at a step:
Other members. Genes: EOW65_11180 (A0A443LEQ7)

Pathway: methylamine degradation (one-carbon metabolism) in Paenirhodobacter ferrireducens.
